One subsystem of 70348.3 (emmamglass/ProbioticsAndWomensHealth), a genome-scale metabolic model of Acinetobacter dispersus: 16 reactions and 38 genes.
The model file names no subsystems; reactions are grouped by the subsystem or pathway that their identifiers have in BiGG, VMH, KEGG or MetaCyc, so a group may be only a fragment of its pathway.
Gene identifiers with a prefix, such as ads:FPL17_02420, appear to be sequence matches in KEGG and can belong to other species.

reaction | equation | compartment | EC | gene rule | PMID
Methylglutaconyl-Coa Hydratase | HMG-CoA <-> 3-Methylglutaconyl-CoA + H2O | cytosol | 4.2.1.18 | ads:FPL17_02420 | -
Isovaleryl-Coa Dehydrogenase | Isovaleryl-CoA + FAD <-> Dimethylacryloyl-CoA + FADH2 | cytosol | 1.3.8.4, 1.3.99.10, 1.3.99.3 | ads:FPL17_04005 or pbf:CFX0092_A0395 or ret:RHE_CH00557 or ads:FPL17_17070 or ads:FPL17_02430 or ads:FPL17_06015 or bme:BMEII0495 or swi:Swit_1836 or fre:Franean1_4497 or ads:FPL17_14290 | -
Enoyl-Coa Hydratase, 3-Hydroxyisovaleryl-Coa Forming | H2O + Dimethylacryloyl-CoA <-> 3-Hydroxyisovaleryl-CoA | cytosol | 4.2.1.17 | ads:FPL17_09735 or lcj:NCTC11976_01695 or ads:FPL17_12680 or ads:FPL17_13720 or ads:FPL17_05960 or dex:HWD60_13890 or aug:URS_0486 or pspg:AK823_06965 | -
Beta-Methylcrotonyl-Coa Carboxylase | ATP + H2CO3 + Dimethylacryloyl-CoA -> ADP + Phosphate + H+ + 3-Methylglutaconyl-CoA | cytosol | 6.4.1.4 | ads:FPL17_02425 or ads:FPL17_02415 | -
L-Alanine:3-oxopropanoate aminotransferase | 3-Oxo-2-methylpropanoate + L-Alanine <-> L-3-Amino-isobutyrate + Pyruvate | cytosol | 2.6.1.18 | ads:FPL17_02470 | -
(S)-3-Hydroxyisobutyryl-CoA hydro-lyase | Methacrylyl-CoA + H2O <-> (S)-3-Hydroxyisobutyryl-CoA | cytosol | 4.2.1.17 | ads:FPL17_09735 or lcj:NCTC11976_01695 or ads:FPL17_12680 or ads:FPL17_13720 or ads:FPL17_05960 or dex:HWD60_13890 or aug:URS_0486 or pspg:AK823_06965 | -
Unsaturated Acyl-Coa Hydratase | 2-methyl-3-hydroxy-butyryl-CoA <-> Tiglyl-CoA + H2O | cytosol | 4.2.1.17 | ads:FPL17_09735 or lcj:NCTC11976_01695 or ads:FPL17_12680 or ads:FPL17_13720 or ads:FPL17_05960 or dex:HWD60_13890 or aug:URS_0486 or pspg:AK823_06965 | -
3-Hydroxy-2-methylpropanoate:NAD+ oxidoreductase | (2R)-3-hydroxy-2-methylpropanoate + NAD <-> (2S)-2-methyl-3-oxopropanoate + NADH + H+ | cytosol | 1.1.1.31, 1.1.1.35 | ads:FPL17_11295 or ads:FPL17_12680 or ads:FPL17_05620 or ads:FPL17_13595 or aug:URS_0486 or ads:FPL17_13735 | -
Methylmalonate-Semialdehyde Dehydrogenase (Acylating) | NAD + CoA + (2S)-2-methyl-3-oxopropanoate <-> NADH + CO2 + Propionyl-CoA | cytosol | 1.2.1.27 | ads:FPL17_06475 or ads:FPL17_02475 or ads:FPL17_13740 | -
Acetyl-Coa C-Acyltransferase | 2-Methylacetoacetyl-CoA + CoA <-> Acetyl-CoA + Propionyl-CoA | cytosol | 2.3.1.16, 2.3.1.9 | ads:FPL17_12685 or ads:FPL17_02730 or ads:FPL17_05945 or ads:FPL17_09070 | -
Propionyl-Coa Carboxylase | ATP + Propionyl-CoA + H2CO3 -> D-methylmalonyl-CoA + ADP + Phosphate + H+ | cytosol | 6.4.1.3 | ads:FPL17_01605 | -
(2S,3S)-3-hydroxy-2-methylbutanoyl-CoA:NAD+ oxidoreductase | NAD + 2-methyl-3-hydroxy-butyryl-CoA <-> NADH + H+ + 2-Methylacetoacetyl-CoA | cytosol | 1.1.1.178, 1.1.1.35 | ads:FPL17_12680 or aug:URS_0486 or vpn:A21D_02478 | -
(S)-Methylmalonate semialdehyde:NAD+ oxidoreductase | H2O + NAD + 3-Oxo-2-methylpropanoate <-> Methylmalonate + NADH + 2 H+ | cytosol | 1.2.1.3 | bxe:Bxe_A0172 or lfu:HR49_02810 | -
Valine Transaminase | 2-Oxoglutarate + L-Valine <-> L-Glutamate + 3-Methyl-2-oxobutanoate | cytosol | 2.6.1.42, 2.6.1.6 | ads:FPL17_17590 | -
Isoleucine Transaminase | L-Isoleucine + 2-Oxoglutarate <-> 3MOP + L-Glutamate | cytosol | 2.6.1.42 | ads:FPL17_17590 | -
BRANCHED-CHAINAMINOTRANSFERLEU-RXN | L-Leucine + 2-Oxoglutarate <-> 4MOP + L-Glutamate | cytosol | 2.6.1.42, 2.6.1.6, 2.6.1.67 | ads:FPL17_17590 | -

Genes: ads:FPL17_02420, ads:FPL17_04005, pbf:CFX0092_A0395, ret:RHE_CH00557, ads:FPL17_17070, ads:FPL17_02430, ads:FPL17_06015, bme:BMEII0495, swi:Swit_1836, fre:Franean1_4497, ads:FPL17_14290, ads:FPL17_02470, ads:FPL17_09735, lcj:NCTC11976_01695, ads:FPL17_12680, ads:FPL17_13720, ads:FPL17_05960, dex:HWD60_13890, aug:URS_0486, pspg:AK823_06965, ads:FPL17_12685, ads:FPL17_02730, ads:FPL17_05945, ads:FPL17_09070, ads:FPL17_11295, ads:FPL17_05620, ads:FPL17_13595, ads:FPL17_13735, vpn:A21D_02478, ads:FPL17_06475, ads:FPL17_02475, ads:FPL17_13740, bxe:Bxe_A0172, lfu:HR49_02810, ads:FPL17_02425, ads:FPL17_02415, ads:FPL17_01605, ads:FPL17_17590

Subsystem: Valine, leucine and isoleucine degradation